A KEGG organism pathway
Organism: Fulvivirga lutea (Prokaryotes > Bacteria > Bacteroidota > Fulvivirga)
Derived from the reference map by orthology, which does not show that the pathway is active here.

Reactions:
  5-Oxopentanoate <=> Glutarate. 5-Oxopentanoate + NAD+ + H2O <=> Glutarate + NADH + H+ (R02401, EC 1.2.1.20). Catalysed by succinate-semialdehyde dehydrogenase / glutarate-semialdehyde dehydrogenase: JR347_10925.
  (S)-2-Hydroxyglutarate => 2-Oxoglutarate. (S)-2-Hydroxyglutarate + Quinone <=> 2-Oxoglutarate + Hydroquinone (R12217, EC 1.1.5.13). Catalysed by (S)-2-hydroxyglutarate dehydrogenase: lhgO (JR347_13525).
  Glutaryl-CoA => Crotonoyl-CoA. Glutaryl-CoA + Electron-transferring flavoprotein <=> Crotonoyl-CoA + Reduced electron-transferring flavoprotein + CO2 (R02488, EC 1.3.8.6). Catalysed by glutaryl-CoA dehydrogenase: JR347_14385.
  Crotonoyl-CoA => (S)-3-Hydroxybutanoyl-CoA. (S)-3-Hydroxybutanoyl-CoA <=> Crotonoyl-CoA + H2O (R03026, EC 4.2.1.17). Catalysed by enoyl-CoA hydratase: JR347_00925.
  Acetoacetyl-CoA => Acetyl-CoA. 2 Acetyl-CoA <=> CoA + Acetoacetyl-CoA (R00238, EC 2.3.1.9). Catalysed by acetyl-CoA C-acetyltransferase: JR347_11600.
  L-2-Aminoadipate 6-semialdehyde <=> L-2-Aminoadipate (R13037). Catalysed by L-aminoadipate-semialdehyde dehydrogenase: JR347_17850.
  [Dihydrolipoyllysine-residue succinyltransferase] S-glutaryldihydrolipoyllysine => Glutaryl-CoA. Glutaryl-CoA + Enzyme N6-(dihydrolipoyl)lysine <=> CoA + [Dihydrolipoyllysine-residue succinyltransferase] S-glutaryldihydrolipoyllysine (R02571, EC 2.3.1.61). Catalysed by 2-oxoglutarate dehydrogenase E2 component (dihydrolipoamide succinyltransferase): odhB (JR347_05415), JR347_16935.
  Enzyme N6-(dihydrolipoyl)lysine => Enzyme N6-(lipoyl)lysine. Enzyme N6-(dihydrolipoyl)lysine + NAD+ <=> Enzyme N6-(lipoyl)lysine + NADH + H+ (R07618, EC 1.8.1.4). Catalysed by dihydrolipoyl dehydrogenase: lpdA (JR347_05410), lpdA (JR347_05590), JR347_11195.
  4-Trimethylammoniobutanal => 4-Trimethylammoniobutanoate. 4-Trimethylammoniobutanal + NAD+ + H2O <=> 4-Trimethylammoniobutanoate + NADH + H+ (R03283, EC 1.2.1.3). Catalysed by aldehyde dehydrogenase (NAD+): JR347_03855.

The pathway described above: Lysine degradation - Fulvivirga lutea
KEGG pathway fuv00310
Class: Metabolism > Amino acid metabolism
